Galactose metabolism in Mycobacterium sherrisii

Class: Carbohydrate metabolism. Proteins placed by automatic annotation (unreviewed entries).

Member: UDP-glucose--hexose-1-phosphate uridylyltransferase (EC 2.7.7.12). Genes: BHQ21_07110 (A0A1E3T1D5)
  alpha-D-galactose 1-phosphate + UDP-alpha-D-glucose = alpha-D-glucose 1-phosphate + UDP-alpha-D-galactose [RHEA:13989]
